Target: Lrrc42
Organism: Mus musculus (translated from human by orthology)
Evidence: text mining, prediction, high-throughput screens or automatic expansion of pathway diagrams; not curated as such by hand
Identifier: Q8R2U7
Protein name: Leucine-rich repeat-containing protein 42

Text-mined or predicted regulation:
Transcription factors without a cited paper, each regulates transcription of Lrrc42: Cebpa, Ctcf, E2f1, Egr1, Foxa1, Gata3, Hnf4a, Stat1, Tfap2c [PAZAR, DoRothEA confidence D]